A KEGG organism pathway
Organism: Streptomyces dangxiongensis (Prokaryotes > Bacteria > Actinomycetota > Streptomyces)
Derived from the reference map by orthology, which does not show that the pathway is active here.

## Reaction sequence 1 (genes listed for only part of it)
1. D-Galactose <=> alpha-D-Galactose (R10619, EC 5.1.3.3). Catalysed by aldose 1-epimerase: D9753_16590, D9753_24510, D9753_24575.
2. alpha-D-Galactose => alpha-D-Galactose 1-phosphate. Reaction R01092. No gene is listed for this step.
3. alpha-D-Galactose 1-phosphate + UDP-glucose <=> UDP-alpha-D-galactose + D-Glucose 1-phosphate. UDP-glucose + alpha-D-Galactose 1-phosphate <=> D-Glucose 1-phosphate + UDP-alpha-D-galactose (R00955, EC 2.7.7.12). Catalysed by UDPglucose--hexose-1-phosphate uridylyltransferase: galT (D9753_20775).
4. UDP-alpha-D-galactose <=> UDP-glucose. UDP-glucose <=> UDP-alpha-D-galactose (R00291, EC 5.1.3.2). Catalysed by UDP-glucose 4-epimerase: galE (D9753_05175), D9753_15280, galE (D9753_20780), galE (D9753_21570).

## Further reactions
- D-Galactonate => 2-Dehydro-3-deoxy-D-galactonate. D-Galactonate <=> 2-Dehydro-3-deoxy-D-galactonate + H2O (R03033, EC 4.2.1.6). Catalysed by galactonate dehydratase: D9753_24540.
- D-Tagatose 6-phosphate <=> D-Tagatose 1,6-bisphosphate. D-Tagatose 6-phosphate + ATP <=> D-Tagatose 1,6-bisphosphate + ADP (R03236, EC 2.7.1.11). Catalysed by ATP-dependent phosphofructokinase / diphosphate-dependent phosphofructokinase: D9753_10895, D9753_26090, D9753_30905.
- Lactose => alpha-D-Glucose + D-Galactose. Lactose + H2O <=> alpha-D-Glucose + D-Galactose (R01678, EC 3.2.1.23). Catalysed by beta-galactosidase: D9753_07385.
- alpha-D-Glucose <=> alpha-D-Glucose 6-phosphate. ATP + alpha-D-Glucose <=> ADP + alpha-D-Glucose 6-phosphate (R01786, EC 2.7.1.2). Catalysed by glucokinase: D9753_06695, D9753_19580, D9753_26055, D9753_31590.
- Galactan => D-Galactose. Galactan + H2O <=> D-Galactose + Galactan (R01105, EC 3.2.1.23). Catalysed by beta-galactosidase: D9753_07385; beta-galactosidase: D9753_09725, D9753_32490, D9753_34155.
- alpha-D-Galactosyl-(1->3)-1D-myo-inositol <=> D-Galactose + myo-Inositol. alpha-D-Galactosyl-(1->3)-1D-myo-inositol + H2O <=> myo-Inositol + D-Galactose (R01194, EC 3.2.1.22). Catalysed by alpha-galactosidase: D9753_03230.
- Raffinose => Sucrose. Raffinose + H2O <=> D-Galactose + Sucrose (R01103, EC 3.2.1.22). Catalysed by alpha-galactosidase: D9753_03230.
- Sucrose => D-Glucose + D-Fructose. Sucrose + H2O <=> D-Fructose + D-Glucose (R00801, EC 3.2.1.20). Catalysed by alpha-glucosidase: D9753_17145, D9753_25500, D9753_27000, D9753_29900.
- Melibiose => D-Galactose + D-Glucose. Melibiose + H2O <=> D-Galactose + D-Glucose (R01101, EC 3.2.1.22). Catalysed by alpha-galactosidase: D9753_03230.
- Stachyose => D-Galactose + Raffinose. Stachyose + H2O <=> Raffinose + D-Galactose (R03634, EC 3.2.1.22). Catalysed by alpha-galactosidase: D9753_03230.
- D-Gal alpha 1->6D-Gal alpha 1->6D-Glucose => Melibiose + D-Galactose. D-Gal alpha 1->6D-Gal alpha 1->6D-Glucose + H2O <=> D-Galactose + Melibiose (R05549, EC 3.2.1.22). Catalysed by alpha-galactosidase: D9753_03230.
- D-Glucose 1-phosphate <=> UDP-glucose. UTP + D-Glucose 1-phosphate <=> Diphosphate + UDP-glucose (R00289, EC 2.7.7.9). Catalysed by UTP--glucose-1-phosphate uridylyltransferase: galU (D9753_20575).
- D-Glucose 1-phosphate <=> alpha-D-Glucose 6-phosphate (R00959, EC 5.4.2.2). Catalysed by phosphoglucomutase: D9753_33670.
- 3-beta-D-Galactosyl-sn-glycerol <=> Glycerol + D-Galactose. 3-beta-D-Galactosyl-sn-glycerol + H2O <=> D-Galactose + Glycerol (R01104, EC 3.2.1.22). Catalysed by alpha-galactosidase: D9753_03230.
- Epimelibiose <=> D-Mannose + D-Galactose. Epimelibiose + H2O <=> D-Mannose + D-Galactose (R01329, EC 3.2.1.22). Catalysed by alpha-galactosidase: D9753_03230.
- Melibiitol <=> D-Sorbitol + D-Galactose. Melibiitol + H2O <=> D-Sorbitol + D-Galactose (R02926, EC 3.2.1.22). Catalysed by alpha-galactosidase: D9753_03230.

This pathway is Galactose metabolism - Streptomyces dangxiongensis.
KEGG pathway sdd00052
Class: Metabolism > Carbohydrate metabolism
